Bacterial secretion system - Desulforamulus ferrireducens
KEGG pathway dfg03070
Organism: Desulforamulus ferrireducens (Prokaryotes > Bacteria > Clostridia > Desulforamulus)
The steps and any description are KEGG's general ones. This genome's genes are matched to them by orthology.
Class: Environmental Information Processing > Membrane transport

Gram-negative bacteria secrete a wide range of proteins whose functions include biogenesis of organelles, such as pilli and flagella, nutrient acquisition, virulence, and efflux of drugs and other toxins. Six distinct secretion systems have been shown to mediate protein export through the inner and outer membranes of Gram-negative bacteria. These pathways are highly conserved throughout the Gram-negative bacterial species. In Gram-positive bacteria, secreted proteins are commonly translocated across the single membrane by the Sec pathway or the two-arginine (Tat) pathway.

Genes
  B0537_04875: hypothetical protein [K02456]
  B0537_07940: protein-export membrane protein SecD [K03072]
  B0537_07945: protein-export membrane protein SecF [K03074]
  B0537_01875: preprotein translocase subunit SecE [K03073]
  B0537_15120: preprotein translocase subunit SecG [K03075]
  B0537_02045: preprotein translocase subunit SecY [K03076]
  B0537_07930: preprotein translocase subunit YajC [K03210]
  B0537_00640: hypothetical protein [K03217]
  B0537_15310: preprotein translocase subunit SecA [K03070; EC 7.4.2.8]
  B0537_10335: signal recognition particle-docking protein FtsY [K03110]
  B0537_10225: signal recognition particle protein [K03106; EC 3.6.5.4]
  B0537_05280: Sec-independent protein translocase TatA [K03116]
  B0537_14125: Sec-independent protein translocase TatA [K03116]
  B0537_05310: twin arginine-targeting protein translocase TatC [K03118]
